Glycerolipid metabolism - Spirosoma foliorum
KEGG pathway sfol00561
Organism: Spirosoma foliorum (Prokaryotes > Bacteria > Bacteroidota > Spirosoma)
Projected from a reference pathway through KEGG orthologs, so not all of it need apply to this organism.
Class: Metabolism > Lipid metabolism

Reactions
  1-Acyl-sn-glycerol 3-phosphate => Phosphatidate. Phosphatidate + CoA <=> 1-Acyl-sn-glycerol 3-phosphate + Acyl-CoA (R02241, EC 2.3.1.51). Catalysed by 1-acyl-sn-glycerol-3-phosphate acyltransferase: H3H32_31035, H3H32_35925.
  1-Acylglycerol => Glycerol. 1-Acylglycerol + H2O <=> Glycerol + Fatty acid (R01351, EC 3.1.1.23). Catalysed by acylglycerol lipase: H3H32_08780.
  Glycerol => sn-Glycerol 3-phosphate. ATP + Glycerol <=> ADP + sn-Glycerol 3-phosphate (R00847, EC 2.7.1.30). Catalysed by glycerol kinase: glpK (H3H32_15335), glpK (H3H32_33545).
  Acyl phosphate + sn-Glycerol 3-phosphate => 1-Acyl-sn-glycerol 3-phosphate. Acyl phosphate + sn-Glycerol 3-phosphate <=> 1-Acyl-sn-glycerol 3-phosphate + Orthophosphate (R12241, EC 2.3.1.275). Catalysed by acyl phosphate:glycerol-3-phosphate acyltransferase: plsY (H3H32_33640).
  1,2-Diacyl-sn-glycerol => Phosphatidate. ATP + 1,2-Diacyl-sn-glycerol <=> ADP + Phosphatidate (R02240, EC 2.7.1.107). Catalysed by diacylglycerol kinase (ATP): H3H32_19060.
  Digalactosyl-diacylglycerol => 1,2-Diacyl-3-beta-D-galactosyl-sn-glycerol. Digalactosyl-diacylglycerol + H2O <=> 1,2-Diacyl-3-beta-D-galactosyl-sn-glycerol + D-Galactose (R04470, EC 3.2.1.22). Catalysed by alpha-galactosidase: H3H32_35180.
  D-Glyceraldehyde <=> D-Glycerate. D-Glyceraldehyde + NAD+ + H2O <=> D-Glycerate + NADH + H+ (R01752, EC 1.2.1.3). Catalysed by aldehyde dehydrogenase (NAD+): H3H32_09595.
  D-Glycerate => 2-Phospho-D-glycerate. D-Glycerate + ATP <=> 2-Phospho-D-glycerate + ADP (R08572, EC 2.7.1.165). Catalysed by glycerate 2-kinase: H3H32_07785, H3H32_12880.
  Glycerol <=> D-Glyceraldehyde. Glycerol + NADP+ <=> D-Glyceraldehyde + NADPH + H+ (R01041, EC 1.1.1.2). Catalysed by alcohol dehydrogenase (NADP+): H3H32_10350.
  Acyl-[acyl-carrier protein] => Acyl phosphate. Acyl-[acyl-carrier protein] + Orthophosphate <=> Acyl phosphate + Acyl-carrier protein (R12240, EC 2.3.1.274). Catalysed by phosphate acyltransferase: plsX (H3H32_30780).
